Pathway: Wnt signaling pathway - Spodoptera litura (tobacco cutworm)
KEGG pathway sliu04310
Organism: Spodoptera litura (tobacco cutworm) (Eukaryotes > Animals > Insects > Lepidoptera)
Genes are placed on KEGG's reference pathway by orthology. The organism may not use every step.
Class: Environmental Information Processing > Signal transduction

Interactions and regulation (reference wiring, genes placed by orthology):
Key: -> activation, -| inhibition, => induced expression, =| repressed expression, --- binding, -+- dissociation, ..> indirect effect, -/- lost interaction, ... state change.
por -> Wnt6 group (Wnt6, Wnt2, Wnt4, Wnt10, wg, 111364603 [WNT4], 111364619 [WNT5], 111351161 [WNT11])
Wnt6 group -> fz4/fz/111353788 [FZD9_10]; arr
arr --- fz4/fz/111353788 [FZD9_10]
fz4/fz/111353788 [FZD9_10] ..> dsh
dsh -| sgg
dsh --- CkIIalpha/CkIIbeta
sgg -| arm (phosphorylation)
arm -> pan
pan => Myc; Jra; cycD/LOC111358207
Notum -| Wnt6 group
Pka-C1/111358509 [PKA]/111361917 [PKA] --- Psn
Pka-C1/111358509 [PKA]/111361917 [PKA] -| sgg
Pka-C1/111358509 [PKA]/111361917 [PKA] phosphorylates arm
Psn -> arm
CKIalpha --- Axn; arm
Axn --- dco; dsh; sgg; LOC111362128; arm
LOC111362128 --- arm; dsh
111357367 [LZTS2] -| arm
Tak1 phosphorylates nmo
nmo -| pan (phosphorylation)
pont/111349141 [RUVBL1] --- pan; arm
Med -> pan
nej --- pan
111353532 [WIF1] -| Wnt6 group
111347798 [BAMBI] -> arr; fz4/fz/111353788 [FZD9_10] (binding/association)
111347798 [BAMBI] -> dsh
nkd -> dsh
nkd -| dsh
dsh ..> RhoL/Mtl/111359294 [RAC1]
dsh --- Vang; esn
esn --- Vang
RhoL/Mtl/111359294 [RAC1] -> bsk
LOC111362128 --- SkpA
SkpA --- ebi
ebi --- LOC111362128
ebi ubiquitinates arm
111352160 [SIAH1]/111359342 [SIAH1] --- 111353963 [CACYBP]; arm
111353963 [CACYBP] --- SkpA
slmb ubiquitinates arm
slmb --- SkpA
SkpA --- Cul1
Cul1 --- Roc1a
CtBP -| pan
Gro/111355272 [GRO] -| pan
p120ctn -| pan
Rho1 ..> bsk
Rho1 -+- DAAM
DAAM --- dsh
111351161 [WNT11] -> fz4/fz/111353788 [FZD9_10]
fz4/fz/111353788 [FZD9_10] --- dlp; Ror/LOC111352629; dnt/Drl-2
111364619 [WNT5] -> fz4/fz/111353788 [FZD9_10]
fz4/fz/111353788 [FZD9_10] ..> Plc21C/norpA
Plc21C/norpA is linked to CaMKII, Cna/CanB and Pkc53E via Calcium cation

Genes:
por (111354862): protein-serine O-palmitoleoyltransferase porcupine [K00181; EC 2.3.1.250]
wg (111352311): protein Wnt-1 [K03209]
111364603: protein Wnt-1-like isoform X1 [K00408]
111364619: protein Wnt-5b-like [K00444]
Wnt6 (111352477): protein Wnt-6 [K00445]
Wnt2 (111364646): protein Wnt-7b-like isoform X1 [K00572]
Wnt4 (111352702): protein Wnt-4-like [K01064]
Wnt10 (111352545): protein Wnt-10a isoform X1 [K01357]
111351161: LOW QUALITY PROTEIN: protein Wnt-5-like [K01384]
Notum (111357581): palmitoleoyl-protein carboxylesterase NOTUM [K19882; EC 3.1.1.98]
111353532: protein shifted-like isoform X1 [K01691]
dally (111352871): division abnormally delayed protein [K02306]
111354590: lutropin-choriogonadotropic hormone receptor-like [K08399]
fz (111352773): frizzled-7-B [K02432]
fz4 (111353989): frizzled-4 [K02354]
111353788: frizzled-10-like [K02842]
arr (111358429): low-density lipoprotein receptor-related protein 6 isoform X1 [K03068]
111347798: BMP and activin membrane-bound inhibitor homolog isoform X1 [K10162]
dco (111362630): casein kinase I [K08960; EC 2.7.11.1]
dsh (111351490): segment polarity protein dishevelled homolog DVL-3 isoform X1 [K02353]
CkIIalpha (111353121): casein kinase II subunit alpha isoform X1 [K03097; EC 2.7.11.1]
CkIIbeta (111357214): casein kinase II subunit beta [K03115]
nkd (111352969): protein naked cuticle homolog [K03213]
sgg (111356824): glycogen synthase kinase-3 beta-like [K03083; EC 2.7.11.26]
arm (111351687): armadillo segment polarity protein isoform X1 [K02105]
Axn (111359344): axin isoform X1 [K02157]
LOC111362128 (111362128): adenomatous polyposis coli protein-like [K02085]
CKIalpha (111357312): casein kinase I-like isoform X1 [K08957; EC 2.7.11.1]
pan (111362072): protein pangolin, isoforms A/H/I/S isoform X1 [K04491]
111357367: leucine zipper putative tumor suppressor 2 homolog isoform X1 [K26471]
Cby (111359628): protein chibby homolog 1 [K23402]
CtBP (111356938): C-terminal-binding protein [K04496; EC 1.1.1.428]
Gro (111354917): protein groucho isoform X1 [K04497]
111355272: protein groucho-like [K04497]
p120ctn (111362976): catenin delta-2 isoform X1 [K23491]
nej (111358373): LOW QUALITY PROTEIN: CREB-binding protein-like [K04498; EC 2.3.1.48]
pont (111349140): ruvB-like helicase 1 [K04499; EC 5.6.2.4]
111349141: ruvB-like helicase 1 [K04499; EC 5.6.2.4]
Med (111348760): mothers against decapentaplegic homolog 4 isoform X1 [K04501]
Smox (111350025): mothers against decapentaplegic homolog 3 isoform X1 [K23605]
Tak1 (111353710): mitogen-activated protein kinase kinase kinase 7 isoform X1 [K04427; EC 2.7.11.25]
nmo (111351547): LOW QUALITY PROTEIN: serine/threonine-protein kinase NLK2 [K04468; EC 2.7.11.24]
Myc (111358776): myc proto-oncogene protein [K04377]
Jra (111363758): transcription factor AP-1 [K04448]
cycD (111358704): G1/S-specific cyclin-D2-like [K10151]
LOC111358207 (111358207): G1/S-specific cyclin-D3 [K10152]
Psn (111350436): presenilin-2 isoform X1 [K04505; EC 3.4.23.-]
Pka-C1 (111357413): cAMP-dependent protein kinase catalytic subunit [K04345; EC 2.7.11.11]
111358509: cAMP-dependent protein kinase catalytic subunit-like [K04345; EC 2.7.11.11]
111361917: cAMP-dependent protein kinase catalytic subunit alpha-like [K04345; EC 2.7.11.11]
111352160: E3 ubiquitin-protein ligase SIAH1-like [K04506; EC 2.3.2.27]
111359342: E3 ubiquitin-protein ligase SIAH1-like [K04506; EC 2.3.2.27]
111353963: calcyclin-binding protein [K04507]
SkpA (111358634): S-phase kinase-associated protein 1 [K03094]
ebi (111354751): F-box-like/WD repeat-containing protein TBL1XR1 [K04508]
slmb (111351283): F-box/WD repeat-containing protein 11 [K03362]
Cul1 (111349859): cullin-1 isoform X1 [K03347]
Roc1a (111358319): RING-box protein 1A [K03868; EC 2.3.2.32]
dlp (111357617): glypican-6 [K08110]
Ror (111348399): tyrosine-protein kinase transmembrane receptor Ror [K05122; EC 2.7.10.1]
LOC111352629 (111352629): tyrosine-protein kinase transmembrane receptor Ror-like isoform X1 [K05122; EC 2.7.10.1]
dnt (111353160): tyrosine-protein kinase Drl isoform X1 [K05128; EC 2.7.10.1]
Drl-2 (111353429): tyrosine-protein kinase Dnt-like [K05128; EC 2.7.10.1]
Vang (111357352): vang-like protein 1 isoform X1 [K04510]
esn (111350401): protein prickle-like isoform X1 [K04511]
DAAM (111356368): disheveled-associated activator of morphogenesis 1 isoform X1 [K04512]
Rho1 (111349854): ras-like GTP-binding protein Rho1 isoform X1 [K04513]
RhoL (111354777): ras-like GTP-binding protein RhoL [K04392]
Mtl (111356011): ras-related C3 botulinum toxin substrate 1 [K04392]
111359294: ras-related protein Rac1 [K04392]
bsk (111354082): stress-activated protein kinase JNK isoform X1 [K04440; EC 2.7.11.24]
Plc21C (111348066): 1-phosphatidylinositol 4,5-bisphosphate phosphodiesterase classes I and II isoform X1 [K05858; EC 3.1.4.11]
norpA (111356498): 1-phosphatidylinositol 4,5-bisphosphate phosphodiesterase isoform X1 [K05858; EC 3.1.4.11]
CaMKII (111349220): calcium/calmodulin-dependent protein kinase type II alpha chain [K04515; EC 2.7.11.17]
Cna (111351778): serine/threonine-protein phosphatase 2B catalytic subunit 3-like [K04348; EC 3.1.3.16]
CanB (111356416): calcineurin subunit [K06268]
Pkc53E (111364995): protein kinase C, brain isozyme [K02677; EC 2.7.11.13]
